Organism: Adhaeribacter soli. Proteins placed by automatic annotation (unreviewed entries).

Sub-pathway: D-glyceraldehyde 3-phosphate and glycerone phosphate from D-glucose
Step 2 of 4: glucose-6-phosphate isomerase (EC 5.3.1.9). Genes: pgi (F0P94_14090, A0A5N1IPT6)
  alpha-D-glucose 6-phosphate = beta-D-fructose 6-phosphate [RHEA:11816]
Step 3 of 4: 6-phosphofructokinase (EC 2.7.1.11). Genes: pfkA (F0P94_11925, A0A5N1IW87)
  beta-D-fructose 6-phosphate + ATP = beta-D-fructose 1,6-bisphosphate + ADP + H(+) [RHEA:16109]

Sub-pathway: D-glyceraldehyde 3-phosphate from glycerone phosphate
Step 1 of 1: triose-phosphate isomerase (EC 5.3.1.1). Genes: tpiA (F0P94_17505, A0A5N1IJS4)
  D-glyceraldehyde 3-phosphate = dihydroxyacetone phosphate [RHEA:18585]

Sub-pathway: pyruvate from D-glyceraldehyde 3-phosphate
Step 2 of 5: phosphoglycerate kinase (EC 2.7.2.3). Genes: pgk (F0P94_09095, A0A5N1IZP1)
  (2R)-3-phosphoglycerate + ATP = (2R)-3-phospho-glyceroyl phosphate + ADP [RHEA:14801]
Step 3 of 5: phosphoglycerate mutase (2,3-diphosphoglycerate-dependent) (EC 5.4.2.11); phosphoglycerate mutase (2,3-diphosphoglycerate-independent) (EC 5.4.2.12). Genes: gpmI (F0P94_06825, A0A5N1J2R0)
  (2R)-2-phosphoglycerate = (2R)-3-phosphoglycerate [RHEA:15901]
Step 4 of 5: phosphopyruvate hydratase (EC 4.2.1.11). Genes: eno (F0P94_10895, A0A5N1IU66)
  (2R)-2-phosphoglycerate = phosphoenolpyruvate + H2O [RHEA:10164]
Step 5 of 5: pyruvate kinase (EC 2.7.1.40). Genes: pyk (F0P94_10070, A0A5N1IUH5)
  pyruvate + ATP = phosphoenolpyruvate + ADP + H(+) [RHEA:18157]

Not placed at a step:
Other members. Genes: F0P94_00380 (A0A5N1J4F8)

Pathway: glycolysis (carbohydrate degradation) in Adhaeribacter soli.
